Organism: Dorcoceras hygrometricum. Proteins placed by automatic annotation (unreviewed entries).

Sub-pathway: D-ribose 5-phosphate from beta-D-ribopyranose
Step 2 of 2: ribokinase (EC 2.7.1.15). Genes: F511_04329 (A0A2Z6ZZT9), F511_05814 (A0A2Z7B7J2)
  D-ribose + ATP = D-ribose 5-phosphate + ADP + H(+) [RHEA:13697]

Pathway: D-ribose degradation (carbohydrate metabolism) in Dorcoceras hygrometricum.
